LPS lipid A biosynthesis in Nitrospina gracilis 3/211

Class: Bacterial outer membrane biogenesis. Proteins placed by automatic annotation (unreviewed entries).

Member: UDP-3-O-(3-hydroxymyristoyl)glucosamine N-acyltransferase (EC 2.3.1.191). Genes: lpxD (NITGR_980085, M1YNY9)
  a UDP-3-O-[(3R)-3-hydroxyacyl]-alpha-D-glucosamine + a (3R)-hydroxyacyl-[ACP] = a UDP-2-N,3-O-bis[(3R)-3-hydroxyacyl]-alpha-D-glucosamine + holo-[ACP] + H(+) [RHEA:53836]
